Pathway: Dioxin degradation - Methyloradius palustris
KEGG pathway mpau00621
Organism: Methyloradius palustris (Prokaryotes > Bacteria > Betaproteobacteria > Methyloradius)
Projected from a reference pathway through KEGG orthologs, so not all of it need apply to this organism.
Only part of this genome's gene assignments is listed here.
Class: Metabolism > Xenobiotics biodegradation and metabolism

[Reactions]
- 2-Hydroxymuconate <=> gamma-Oxalocrotonate (R03966, EC 5.3.2.6). Catalysed by 4-oxalocrotonate tautomerase: ZMTM_09250.
